Heme A biosynthesis in Gracilibacillus kekensis

Class: Porphyrin-containing compound metabolism. Proteins placed by automatic annotation (unreviewed entries).

Sub-pathway: heme A from heme O
Step 1 of 1: heme a synthase (EC 1.17.99.9). Genes: ctaA (SAMN05216179_1139, A0A1M7MAS8)
  Fe(II)-heme o + 2 A + H2O = Fe(II)-heme a + 2 AH2 [RHEA:63388]
